Organism: Halarcobacter anaerophilus. Proteins placed by automatic annotation (unreviewed entries).

Sub-pathway: 5-aminolevulinate from L-glutamyl-tRNA(Glu)
Step 1 of 2: glutamyl-tRNA reductase (EC 1.2.1.70). Genes: hemA (CRV06_09725, A0A4V1LPU4)
  (S)-4-amino-5-oxopentanoate + tRNA(Glu) + NADP(+) = L-glutamyl-tRNA(Glu) + NADPH + H(+) [RHEA:12344]
Step 2 of 2: glutamate-1-semialdehyde 2,1-aminomutase (EC 5.4.3.8). Genes: hemL (CRV06_06715, A0A4Q0Y0A3)
  (S)-4-amino-5-oxopentanoate = 5-aminolevulinate [RHEA:14265]

Sub-pathway: coproporphyrinogen-III from 5-aminolevulinate
Step 1 of 4: porphobilinogen synthase (EC 4.2.1.24). Genes: CRV06_05125 (A0A4Q0Y0M3)
  2 5-aminolevulinate = porphobilinogen + 2 H2O + H(+) [RHEA:24064]
Step 2 of 4: hydroxymethylbilane synthase (EC 2.5.1.61). Genes: hemC (CRV06_07375, A0A4Q0Y0H1)
  4 porphobilinogen + H2O = hydroxymethylbilane + 4 NH4(+) [RHEA:13185]
Step 4 of 4: uroporphyrinogen decarboxylase (EC 4.1.1.37). Genes: hemE (CRV06_01910, A0A4Q0Y4J9)
  uroporphyrinogen III + 4 H(+) = coproporphyrinogen III + 4 CO2 [RHEA:19865]

Sub-pathway: protoporphyrinogen-IX from coproporphyrinogen-III (AdoMet route)
Step 1 of 1: coproporphyrinogen dehydrogenase (EC 1.3.98.3). Genes: hemN (CRV06_05075, A0A4Q0Y0M0)
  coproporphyrinogen III + 2 S-adenosyl-L-methionine = protoporphyrinogen IX + 2 5'-deoxyadenosine + 2 L-methionine + 2 CO2 [RHEA:15425]

Sub-pathway: protoporphyrin-IX from protoporphyrinogen-IX
Step 1 of 1. Genes: CRV06_03555 (A0A4V1LQA6)
  protoporphyrinogen IX + 3 A = protoporphyrin IX + 3 AH2 [RHEA:62000]

Pathway: protoporphyrin-IX biosynthesis (porphyrin-containing compound metabolism) in Halarcobacter anaerophilus.
